L-threonine biosynthesis in Thiohalorhabdus denitrificans

Class: Amino-acid biosynthesis. Proteins placed by automatic annotation (unreviewed entries).

Sub-pathway: L-threonine from L-aspartate
Step 1 of 5: aspartate kinase (EC 2.7.2.4). Genes: SAMN05661077_2356 (A0A0P9CCF0)
  L-aspartate + ATP = 4-phospho-L-aspartate + ADP [RHEA:23776]
Step 2 of 5: aspartate-semialdehyde dehydrogenase (EC 1.2.1.11). Genes: asd (SAMN05661077_2656, A0A1G5HAF6)
  L-aspartate 4-semialdehyde + phosphate + NADP(+) = 4-phospho-L-aspartate + NADPH + H(+) [RHEA:24284]
Step 3 of 5: homoserine dehydrogenase (EC 1.1.1.3). Genes: SAMN05661077_2556 (A0A0P9CQM3)
  L-homoserine + NAD(+) = L-aspartate 4-semialdehyde + NADH + H(+) [RHEA:15757]
Step 4 of 5: homoserine kinase (EC 2.7.1.39). Genes: thrB (SAMN05661077_1530, A0A0P9CWX8)
  L-homoserine + ATP = O-phospho-L-homoserine + ADP + H(+) [RHEA:13985]
Step 5 of 5: threonine synthase (EC 4.2.3.1). Genes: SAMN05661077_2557 (A0A0P9EGF9)
  O-phospho-L-homoserine + H2O = L-threonine + phosphate [RHEA:10840]
